Tyrosine Biosynthesis (SMP0321698, PW327371)

Organism: Pseudomonas fluorescens SBW25
Category: Metabolite Pathway / Metabolic
Propagated by homology from SMP0000826

Summary
Tyrosine is one of the amino acid used in protein synthesis. The tyrosine biosynthesis pathways is connected with the chorismate biosynthesis pathway. Chorismate biosynthesis produce the chorismate, which can further be converted to prephenate by T-protein. Combined with cofactor, NAD, prephenate has been further converted to 4-Hydroxyphenylpyruvic acid by T-protein with generated NADH and carbon dioxide. Tyrosine aminotransferase catalyzes 4-Hydroxyphenylpyruvic acid to tyrosine, and also converts glutamic acid to oxoglutaric acid. Tyrosine will be further catalyzed into various molecules such as 2-iminoacetate, p-Cresol, 5'Deoxyadenosine and L-Methionine; or it will be exported from cell via the lysine exporter.

Compounds and other labels in the diagram
2-iminoacetate; 4-Hydroxyphenylpyruvic acid; 5'-Deoxyadenosine; Carbon dioxide; Chorismate; Hydrogen Ion; L-Glutamic acid; L-Methionine; L-Tyrosine; NAD; NADH; NADP; NADPH; O-Phosphotyrosine; Oxoglutaric acid; p-Cresol; Phosphate; Prephenate; S-Adenosylmethionine; Water